Organism: Lederbergia galactosidilytica. Proteins placed by automatic annotation (unreviewed entries).

Sub-pathway: L-seryl-tRNA(Sec) from L-serine and tRNA(Sec)
Step 1 of 1: serine--tRNA ligase (EC 6.1.1.11). Genes: serS (ABB05_09535, A0A177ZVT9)
  tRNA(Sec) + L-serine + ATP = L-seryl-tRNA(Sec) + AMP + diphosphate + H(+) [RHEA:42580]
  tRNA(Ser) + L-serine + ATP = L-seryl-tRNA(Ser) + AMP + diphosphate + H(+) [RHEA:12292]

Pathway: selenocysteinyl-tRNA(Sec) biosynthesis (aminoacyl-trna biosynthesis) in Lederbergia galactosidilytica.
